Organism: Chenopodium quinoa

Inferred computationally, by protein orthology, from the curated rice pathway; names of forms and residue numbers follow that pathway's proteins.

Steps (the source gives no order):

Reaction 1: Transcription of LIC
Outputs: AUR62027959
Takes place in: nucleoplasm
Inhibited by: BZR/BES
Where:
  BZR/BES = any of LOC110711262, Homologues of BZR1 (LOC_Os01g10610)
  Homologues of BZR1 (LOC_Os01g10610) = any of LOC110734091, LOC110737571
Follows, from another pathway: Phospho BZR/BES is dephosphorylated

Reaction 2: Transcription of HSFA2D
Outputs: Homologues of HSFA2D
Takes place in: nucleoplasm
Inhibited by: OsHOX1-OsHOX28
Where:
  Homologues of HSFA2D = any of HSFA2D (AUR62038648), HSFA2D (LOC110734445)
  OsHOX1-OsHOX28 = complex of Homologues of OsHOX1, Ghost homologue of OsHOX28
  Homologues of OsHOX1 = any of OsHOX1 (LOC110722837), OsHOX1 (LOC110732374)

Reaction 3: Expression of SAUR39
Outputs: Homologues of SAUR39
Takes place in: cytosol
Where:
  Homologues of SAUR39 = any of SAUR39 (LOC110736969), SAUR39 (AUR62012959), SAUR39 (LOC110736980), SAUR39 (LOC110738653), SAUR39 (LOC110736950), SAUR39 (AUR62012965), SAUR39 (LOC110738660), SAUR39 (LOC110737685), SAUR39 (AUR62012956), SAUR39 (AUR62012960), SAUR39 (AUR62012962), SAUR39 (LOC110737648), SAUR39 (AUR62012961), SAUR39 (LOC110736973), SAUR39 (LOC110737676)

Reaction 4: Expression of OsEXPA5
Outputs: Homologues of EXPB5
Takes place in: basolateral plasma membrane
Where:
  Homologues of EXPB5 = any of EXPB5 (LOC110721334), EXPB5 (LOC110714111), EXPB5 (AUR62030573)

Participating genes (26): AUR62012956, AUR62012959, AUR62012960, AUR62012961, AUR62012962, AUR62012965, AUR62027959, AUR62030573, AUR62038648, LOC110711262, LOC110714111, LOC110721334, LOC110722837, LOC110732374, LOC110734091, LOC110734445, LOC110736950, LOC110736969, LOC110736973, LOC110736980, LOC110737571, LOC110737648, LOC110737676, LOC110737685, LOC110738653, LOC110738660

Pathway: Shoot (tiller) formation and regulation of tiller angle
Plant Reactome R-CQI-9924451; GO: gravitropism (GO:0009630)

Parent pathway: Shoot gravitropism: development, growth, and architecture of shoot in response to gravity